Organism: Zoysia pacifica
Source: PlantRegMap (part 13 of 15)

Genes with the motif in their promoter, continued:
Zpz_sc02670.1.g00020.1.sm.mk, Zpz_sc02670.1.g00030.1.sm.mkhc, Zpz_sc02670.1.g00040.1.sm.mkhc, Zpz_sc02670.1.g00080.1.sm.mkhc, Zpz_sc02671.1.g00020.1.am.mk, Zpz_sc02671.1.g00060.1.am.mk, Zpz_sc02671.1.g00070.1.sm.mkhc, Zpz_sc02676.1.g00060.1.am.mkhc, Zpz_sc02676.1.g00070.1.sm.mk, Zpz_sc02677.1.g00040.1.sm.mk, Zpz_sc02677.1.g00050.1.am.mk, Zpz_sc02677.1.g00060.1.sm.mkhc, Zpz_sc02678.1.g00010.1.sm.mkhc, Zpz_sc02678.1.g00030.1.sm.mkhc, Zpz_sc02678.1.g00050.1.sm.mk, Zpz_sc02678.1.g00060.1.am.mk, Zpz_sc02679.1.g00040.1.am.mk, Zpz_sc02679.1.g00050.1.am.mk, Zpz_sc02679.1.g00060.1.am.mk, Zpz_sc02679.1.g00090.1.am.mk, Zpz_sc02679.1.g00100.1.sm.mk, Zpz_sc02680.1.g00100.1.am.mkhc, Zpz_sc02680.1.g00110.1.am.mk, Zpz_sc02681.1.g00030.1.am.mk, Zpz_sc02682.1.g00040.1.sm.mkhc,
Zpz_sc02686.1.g00020.1.am.mkhc, Zpz_sc02686.1.g00040.1.sm.mk, Zpz_sc02686.1.g00060.1.am.mk, Zpz_sc02686.1.g00070.1.am.mk, Zpz_sc02688.1.g00060.1.am.mk, Zpz_sc02688.1.g00070.1.sm.mkhc, Zpz_sc02688.1.g00080.1.am.mk, Zpz_sc02690.1.g00040.1.sm.mk, Zpz_sc02690.1.g00060.1.sm.mk, Zpz_sc02690.1.g00070.1.am.mkhc, Zpz_sc02690.1.g00100.1.sm.mkhc, Zpz_sc02693.1.g00100.1.sm.mk, Zpz_sc02693.1.g00110.1.sm.mk, Zpz_sc02694.1.g00010.1.sm.mk, Zpz_sc02694.1.g00090.1.am.mk, Zpz_sc02694.1.g00100.1.am.mk, Zpz_sc02695.1.g00040.1.am.mk, Zpz_sc02695.1.g00050.1.sm.mkhc, Zpz_sc02696.1.g00030.1.am.mk, Zpz_sc02697.1.g00030.1.sm.mk, Zpz_sc02702.1.g00020.1.sm.mk, Zpz_sc02702.1.g00040.1.sm.mkhc, Zpz_sc02704.1.g00020.1.am.mkhc, Zpz_sc02704.1.g00060.1.sm.mk, Zpz_sc02705.1.g00080.1.sm.mkhc,
Zpz_sc02705.1.g00110.1.sm.mk, Zpz_sc02706.1.g00030.1.am.mk, Zpz_sc02706.1.g00040.1.sm.mkhc, Zpz_sc02709.1.g00030.1.sm.mkhc, Zpz_sc02712.1.g00030.1.sm.mk, Zpz_sc02712.1.g00040.1.am.mk, Zpz_sc02712.1.g00090.1.sm.mk, Zpz_sc02712.1.g00100.1.am.mk, Zpz_sc02715.1.g00010.1.am.mk, Zpz_sc02715.1.g00030.1.sm.mkhc, Zpz_sc02716.1.g00090.1.sm.mk, Zpz_sc02717.1.g00040.1.am.mk, Zpz_sc02717.1.g00050.1.sm.mkhc, Zpz_sc02717.1.g00070.1.sm.mk, Zpz_sc02717.1.g00120.1.sm.mkhc, Zpz_sc02717.1.g00140.1.sm.mk, Zpz_sc02718.1.g00050.1.sm.mkhc, Zpz_sc02718.1.g00060.1.am.mkhc, Zpz_sc02719.1.g00050.1.am.mk, Zpz_sc02722.1.g00030.1.am.mkhc, Zpz_sc02722.1.g00050.1.sm.mk, Zpz_sc02722.1.g00090.1.am.mk, Zpz_sc02722.1.g00120.1.sm.mk, Zpz_sc02723.1.g00050.1.sm.mkhc, Zpz_sc02724.1.g00060.1.sm.mkhc,
Zpz_sc02724.1.g00090.1.sm.mk, Zpz_sc02725.1.g00040.1.sm.mk, Zpz_sc02725.1.g00050.1.sm.mk, Zpz_sc02725.1.g00080.1.sm.mk, Zpz_sc02725.1.g00100.1.sm.mk, Zpz_sc02728.1.g00030.1.am.mkhc, Zpz_sc02731.1.g00050.1.sm.mkhc, Zpz_sc02732.1.g00040.1.sm.mkhc, Zpz_sc02734.1.g00020.1.sm.mk, Zpz_sc02735.1.g00030.1.sm.mk, Zpz_sc02735.1.g00050.1.am.mkhc, Zpz_sc02738.1.g00040.1.am.mk, Zpz_sc02739.1.g00030.1.am.mk, Zpz_sc02741.1.g00020.1.sm.mk, Zpz_sc02741.1.g00040.1.sm.mkhc, Zpz_sc02741.1.g00050.1.am.mk, Zpz_sc02741.1.g00060.1.sm.mkhc, Zpz_sc02742.1.g00030.1.am.mk, Zpz_sc02742.1.g00050.1.am.mk, Zpz_sc02743.1.g00060.1.sm.mk, Zpz_sc02744.1.g00020.1.am.mk, Zpz_sc02744.1.g00060.1.am.mk, Zpz_sc02747.1.g00060.1.am.mk, Zpz_sc02748.1.g00050.1.am.mk, Zpz_sc02750.1.g00010.1.sm.mkhc,
Zpz_sc02752.1.g00080.1.sm.mkhc, Zpz_sc02752.1.g00090.1.sm.mkhc, Zpz_sc02752.1.g00100.1.am.mk, Zpz_sc02754.1.g00040.1.am.mk, Zpz_sc02761.1.g00010.1.am.mk, Zpz_sc02761.1.g00020.1.am.mkhc, Zpz_sc02761.1.g00030.1.sm.mkhc, Zpz_sc02763.1.g00060.1.sm.mkhc, Zpz_sc02764.1.g00030.1.am.mk, Zpz_sc02764.1.g00080.1.am.mk, Zpz_sc02765.1.g00030.1.sm.mkhc, Zpz_sc02765.1.g00050.1.am.mk, Zpz_sc02765.1.g00060.1.sm.mkhc, Zpz_sc02765.1.g00090.1.am.mk, Zpz_sc02768.1.g00030.1.am.mk, Zpz_sc02768.1.g00040.1.am.mkhc, Zpz_sc02769.1.g00020.1.sm.mk, Zpz_sc02769.1.g00080.1.sm.mk, Zpz_sc02769.1.g00090.1.sm.mk, Zpz_sc02770.1.g00020.1.am.mk, Zpz_sc02770.1.g00030.1.am.mk, Zpz_sc02770.1.g00040.1.am.mk, Zpz_sc02770.1.g00090.1.am.mk, Zpz_sc02770.1.g00100.1.am.mk, Zpz_sc02770.1.g00110.1.am.mk,
Zpz_sc02772.1.g00030.1.sm.mkhc, Zpz_sc02774.1.g00010.1.am.mk, Zpz_sc02775.1.g00020.1.sm.mk, Zpz_sc02775.1.g00080.1.sm.mk, Zpz_sc02776.1.g00020.1.am.mk, Zpz_sc02777.1.g00030.1.am.mk, Zpz_sc02777.1.g00040.1.sm.mkhc, Zpz_sc02777.1.g00060.1.sm.mkhc, Zpz_sc02777.1.g00070.1.sm.mkhc, Zpz_sc02778.1.g00050.1.sm.mkhc, Zpz_sc02778.1.g00060.1.am.mk, Zpz_sc02778.1.g00070.1.am.mkhc, Zpz_sc02779.1.g00010.1.am.mk, Zpz_sc02779.1.g00020.1.sm.mk, Zpz_sc02779.1.g00060.1.sm.mkhc, Zpz_sc02780.1.g00010.1.sm.mk, Zpz_sc02780.1.g00030.1.am.mk, Zpz_sc02780.1.g00060.1.sm.mk, Zpz_sc02781.1.g00040.1.sm.mk, Zpz_sc02782.1.g00060.1.am.mk, Zpz_sc02783.1.g00020.1.am.mk, Zpz_sc02784.1.g00030.1.sm.mkhc, Zpz_sc02784.1.g00050.1.sm.mk, Zpz_sc02785.1.g00070.1.am.mk, Zpz_sc02786.1.g00040.1.sm.mk,
Zpz_sc02787.1.g00040.1.am.mk, Zpz_sc02788.1.g00040.1.sm.mk, Zpz_sc02788.1.g00050.1.sm.mkhc, Zpz_sc02788.1.g00060.1.am.mk, Zpz_sc02789.1.g00010.1.am.mk, Zpz_sc02790.1.g00040.1.sm.mk, Zpz_sc02791.1.g00010.1.am.mk, Zpz_sc02791.1.g00020.1.sm.mk, Zpz_sc02792.1.g00080.1.am.mk, Zpz_sc02794.1.g00070.1.am.mk, Zpz_sc02795.1.g00040.1.sm.mkhc, Zpz_sc02795.1.g00050.1.am.mk, Zpz_sc02796.1.g00120.1.sm.mk, Zpz_sc02797.1.g00010.1.am.mk, Zpz_sc02797.1.g00020.1.am.mk, Zpz_sc02799.1.g00010.1.sm.mkhc, Zpz_sc02800.1.g00060.1.sm.mkhc, Zpz_sc02800.1.g00080.1.sm.mk, Zpz_sc02804.1.g00030.1.sm.mk, Zpz_sc02804.1.g00110.1.es.mkhc, Zpz_sc02804.1.g00120.1.sm.mk, Zpz_sc02804.1.g00160.1.sm.mkhc, Zpz_sc02806.1.g00010.1.am.mk, Zpz_sc02806.1.g00050.1.sm.mkhc, Zpz_sc02806.1.g00090.1.sm.mkhc,
Zpz_sc02806.1.g00100.1.am.mk, Zpz_sc02807.1.g00040.1.sm.mkhc, Zpz_sc02809.1.g00050.1.sm.mkhc, Zpz_sc02812.1.g00050.1.am.mkhc, Zpz_sc02812.1.g00080.1.sm.mk, Zpz_sc02812.1.g00090.1.am.mk, Zpz_sc02812.1.g00100.1.am.mk, Zpz_sc02813.1.g00030.1.sm.mk, Zpz_sc02813.1.g00040.1.sm.mkhc, Zpz_sc02813.1.g00080.1.sm.mkhc, Zpz_sc02813.1.g00090.1.sm.mkhc, Zpz_sc02814.1.g00040.1.am.mk, Zpz_sc02815.1.g00100.1.sm.mkhc, Zpz_sc02816.1.g00030.1.sm.mkhc, Zpz_sc02817.1.g00010.1.sm.mkhc, Zpz_sc02817.1.g00030.1.am.mk, Zpz_sc02817.1.g00040.1.am.mkhc, Zpz_sc02819.1.g00010.1.sm.mk, Zpz_sc02819.1.g00040.1.sm.mk, Zpz_sc02822.1.g00020.1.sm.mk, Zpz_sc02822.1.g00040.1.sm.mkhc, Zpz_sc02824.1.g00040.1.sm.mkhc, Zpz_sc02824.1.g00090.1.sm.mk, Zpz_sc02825.1.g00030.1.sm.mkhc, Zpz_sc02826.1.g00020.1.sm.mkhc,
Zpz_sc02826.1.g00060.1.sm.mk, Zpz_sc02826.1.g00070.1.sm.mk, Zpz_sc02827.1.g00060.1.am.mk, Zpz_sc02828.1.g00010.1.sm.mk, Zpz_sc02828.1.g00040.1.sm.mkhc, Zpz_sc02829.1.g00080.1.sm.mk, Zpz_sc02830.1.g00040.1.am.mkhc, Zpz_sc02832.1.g00020.1.am.mk, Zpz_sc02833.1.g00050.1.sm.mkhc, Zpz_sc02833.1.g00060.1.am.mk, Zpz_sc02834.1.g00020.1.sm.mkhc, Zpz_sc02834.1.g00050.1.am.mk, Zpz_sc02834.1.g00060.1.sm.mk, Zpz_sc02834.1.g00070.1.sm.mkhc, Zpz_sc02835.1.g00020.1.sm.mkhc, Zpz_sc02836.1.g00020.1.am.mk, Zpz_sc02837.1.g00040.1.sm.mkhc, Zpz_sc02837.1.g00070.1.sm.mkhc, Zpz_sc02839.1.g00070.1.sm.mk, Zpz_sc02839.1.g00100.1.es.mkhc, Zpz_sc02840.1.g00020.1.am.mkhc, Zpz_sc02840.1.g00030.1.am.mk, Zpz_sc02840.1.g00060.1.am.mk, Zpz_sc02840.1.g00100.1.am.mk, Zpz_sc02841.1.g00010.1.am.mk,
Zpz_sc02841.1.g00070.1.am.mk, Zpz_sc02841.1.g00080.1.sm.mkhc, Zpz_sc02842.1.g00010.1.sm.mkhc, Zpz_sc02842.1.g00050.1.am.mk, Zpz_sc02842.1.g00120.1.sm.mk, Zpz_sc02845.1.g00040.1.am.mk, Zpz_sc02845.1.g00050.1.sm.mk, Zpz_sc02848.1.g00020.1.sm.mkhc, Zpz_sc02848.1.g00030.1.sm.mkhc, Zpz_sc02849.1.g00010.1.sm.mk, Zpz_sc02851.1.g00020.1.sm.mkhc, Zpz_sc02851.1.g00050.1.am.mk, Zpz_sc02851.1.g00070.1.am.mk, Zpz_sc02851.1.g00130.1.am.mk, Zpz_sc02854.1.g00020.1.sm.mk, Zpz_sc02854.1.g00030.1.sm.mkhc, Zpz_sc02856.1.g00010.1.am.mk, Zpz_sc02856.1.g00020.1.sm.mk, Zpz_sc02860.1.g00070.1.am.mk, Zpz_sc02862.1.g00020.1.sm.mk, Zpz_sc02862.1.g00040.1.am.mk, Zpz_sc02863.1.g00090.1.am.mk, Zpz_sc02864.1.g00040.1.sm.mk, Zpz_sc02864.1.g00080.1.am.mkhc, Zpz_sc02865.1.g00070.1.am.mk,
Zpz_sc02865.1.g00080.1.sm.mkhc, Zpz_sc02866.1.g00010.1.am.mk, Zpz_sc02866.1.g00050.1.sm.mkhc, Zpz_sc02866.1.g00080.1.am.mk, Zpz_sc02867.1.g00030.1.am.mk, Zpz_sc02868.1.g00030.1.sm.mk, Zpz_sc02869.1.g00040.1.am.mk, Zpz_sc02869.1.g00050.1.am.mk, Zpz_sc02869.1.g00060.1.am.mk, Zpz_sc02870.1.g00020.1.am.mk, Zpz_sc02870.1.g00070.1.sm.mk, Zpz_sc02872.1.g00020.1.am.mkhc, Zpz_sc02872.1.g00030.1.sm.mk, Zpz_sc02872.1.g00060.1.sm.mkhc, Zpz_sc02873.1.g00070.1.am.mk, Zpz_sc02874.1.g00060.1.sm.mkhc, Zpz_sc02876.1.g00040.1.sm.mkhc, Zpz_sc02882.1.g00080.1.am.mk, Zpz_sc02883.1.g00070.1.am.mk, Zpz_sc02885.1.g00020.1.am.mk, Zpz_sc02888.1.g00030.1.sm.mkhc, Zpz_sc02889.1.g00020.1.sm.mkhc, Zpz_sc02889.1.g00040.1.sm.mk, Zpz_sc02889.1.g00050.1.am.mk, Zpz_sc02890.1.g00050.1.sm.mk,
Zpz_sc02891.1.g00040.1.am.mk, Zpz_sc02891.1.g00050.1.sm.mk, Zpz_sc02891.1.g00070.1.sm.mk, Zpz_sc02891.1.g00080.1.am.mk, Zpz_sc02891.1.g00100.1.am.mkhc, Zpz_sc02891.1.g00110.1.sm.mkhc, Zpz_sc02892.1.g00030.1.am.mk, Zpz_sc02892.1.g00050.1.sm.mk, Zpz_sc02892.1.g00060.1.sm.mk, Zpz_sc02893.1.g00020.1.sm.mkhc, Zpz_sc02894.1.g00040.1.sm.mkhc, Zpz_sc02894.1.g00050.1.am.mkhc, Zpz_sc02894.1.g00060.1.am.mkhc, Zpz_sc02894.1.g00080.1.am.mk, Zpz_sc02894.1.g00090.1.am.mk, Zpz_sc02895.1.g00070.1.sm.mk, Zpz_sc02895.1.g00080.1.am.mk, Zpz_sc02896.1.g00010.1.am.mk, Zpz_sc02896.1.g00020.1.sm.mkhc, Zpz_sc02896.1.g00050.1.sm.mk, Zpz_sc02896.1.g00060.1.sm.mkhc, Zpz_sc02899.1.g00020.1.am.mk, Zpz_sc02899.1.g00030.1.am.mk, Zpz_sc02901.1.g00040.1.am.mk, Zpz_sc02902.1.g00030.1.am.mk,
Zpz_sc02904.1.g00060.1.es.mkhc, Zpz_sc02904.1.g00080.1.sm.mk, Zpz_sc02906.1.g00030.1.am.mk, Zpz_sc02908.1.g00020.1.sm.mkhc, Zpz_sc02908.1.g00040.1.sm.mk, Zpz_sc02908.1.g00050.1.am.mk, Zpz_sc02912.1.g00020.1.am.mkhc, Zpz_sc02912.1.g00040.1.am.mk, Zpz_sc02912.1.g00070.1.sm.mk, Zpz_sc02913.1.g00020.1.am.mk, Zpz_sc02913.1.g00050.1.sm.mkhc, Zpz_sc02913.1.g00060.1.am.mk, Zpz_sc02914.1.g00060.1.am.mk, Zpz_sc02916.1.g00010.1.sm.mk, Zpz_sc02916.1.g00020.1.am.mk, Zpz_sc02918.1.g00060.1.am.mk, Zpz_sc02920.1.g00040.1.am.mk, Zpz_sc02920.1.g00060.1.sm.mkhc, Zpz_sc02920.1.g00070.1.sm.mk, Zpz_sc02922.1.g00010.1.am.mk, Zpz_sc02922.1.g00040.1.sm.mk, Zpz_sc02922.1.g00050.1.am.mk, Zpz_sc02923.1.g00040.1.am.mk, Zpz_sc02924.1.g00050.1.sm.mk, Zpz_sc02924.1.g00090.1.am.mk,
Zpz_sc02925.1.g00010.1.am.mkhc, Zpz_sc02926.1.g00070.1.sm.mkhc, Zpz_sc02927.1.g00040.1.sm.mkhc, Zpz_sc02927.1.g00110.1.am.mk, Zpz_sc02929.1.g00010.1.sm.mkhc, Zpz_sc02930.1.g00010.1.sm.mk, Zpz_sc02930.1.g00020.1.am.mk, Zpz_sc02931.1.g00020.1.sm.mkhc, Zpz_sc02931.1.g00030.1.sm.mk, Zpz_sc02932.1.g00050.1.sm.mkhc, Zpz_sc02932.1.g00080.1.sm.mk, Zpz_sc02932.1.g00140.1.sm.mkhc, Zpz_sc02932.1.g00150.1.am.mk, Zpz_sc02933.1.g00060.1.sm.mk, Zpz_sc02934.1.g00090.1.am.mkhc, Zpz_sc02936.1.g00020.1.am.mk, Zpz_sc02936.1.g00060.1.am.mk, Zpz_sc02937.1.g00060.1.sm.mkhc, Zpz_sc02937.1.g00080.1.sm.mk, Zpz_sc02941.1.g00040.1.sm.mkhc, Zpz_sc02941.1.g00050.1.sm.mk, Zpz_sc02943.1.g00060.1.sm.mkhc, Zpz_sc02943.1.g00130.1.am.mk, Zpz_sc02944.1.g00020.1.sm.mkhc, Zpz_sc02946.1.g00020.1.am.mk,
Zpz_sc02946.1.g00090.1.am.mk, Zpz_sc02947.1.g00030.1.sm.mk, Zpz_sc02949.1.g00020.1.am.mk, Zpz_sc02950.1.g00010.1.am.mk, Zpz_sc02951.1.g00020.1.am.mk, Zpz_sc02953.1.g00010.1.am.mk, Zpz_sc02953.1.g00020.1.es.mkhc, Zpz_sc02953.1.g00050.1.am.mk, Zpz_sc02953.1.g00070.1.am.mk, Zpz_sc02954.1.g00020.1.am.mk, Zpz_sc02954.1.g00030.1.am.mk, Zpz_sc02955.1.g00010.1.am.mk, Zpz_sc02955.1.g00020.1.am.mk, Zpz_sc02955.1.g00070.1.sm.mkhc, Zpz_sc02955.1.g00100.1.am.mk, Zpz_sc02958.1.g00010.1.sm.mkhc, Zpz_sc02958.1.g00020.1.sm.mk, Zpz_sc02958.1.g00080.1.sm.mk, Zpz_sc02959.1.g00020.1.sm.mk, Zpz_sc02961.1.g00010.1.am.mk, Zpz_sc02962.1.g00010.1.am.mk, Zpz_sc02963.1.g00050.1.sm.mk, Zpz_sc02964.1.g00020.1.am.mk, Zpz_sc02964.1.g00030.1.sm.mkhc, Zpz_sc02964.1.g00110.1.sm.mk,
Zpz_sc02966.1.g00030.1.es.mkhc, Zpz_sc02967.1.g00040.1.sm.mk, Zpz_sc02967.1.g00060.1.am.mk, Zpz_sc02968.1.g00010.1.sm.mkhc, Zpz_sc02968.1.g00020.1.sm.mkhc, Zpz_sc02968.1.g00070.1.sm.mkhc, Zpz_sc02968.1.g00080.1.am.mk, Zpz_sc02969.1.g00020.1.sm.mk, Zpz_sc02969.1.g00040.1.am.mk, Zpz_sc02970.1.g00020.1.sm.mkhc, Zpz_sc02970.1.g00040.1.am.mk, Zpz_sc02972.1.g00030.1.am.mk, Zpz_sc02973.1.g00040.1.am.mk, Zpz_sc02976.1.g00010.1.sm.mk, Zpz_sc02977.1.g00010.1.sm.mkhc, Zpz_sc02978.1.g00020.1.sm.mkhc, Zpz_sc02978.1.g00060.1.sm.mk, Zpz_sc02978.1.g00070.1.am.mk, Zpz_sc02978.1.g00080.1.am.mkhc, Zpz_sc02978.1.g00090.1.am.mk, Zpz_sc02979.1.g00090.1.sm.mkhc, Zpz_sc02980.1.g00010.1.sm.mkhc, Zpz_sc02982.1.g00020.1.sm.mkhc, Zpz_sc02982.1.g00050.1.sm.mk, Zpz_sc02984.1.g00040.1.sm.mkhc,
Zpz_sc02985.1.g00040.1.am.mk, Zpz_sc02986.1.g00010.1.sm.mk, Zpz_sc02986.1.g00060.1.sm.mk, Zpz_sc02987.1.g00030.1.am.mk, Zpz_sc02987.1.g00040.1.sm.mk, Zpz_sc02987.1.g00080.1.am.mk, Zpz_sc02988.1.g00020.1.am.mk, Zpz_sc02988.1.g00030.1.am.mk, Zpz_sc02988.1.g00060.1.am.mk, Zpz_sc02988.1.g00070.1.am.mk, Zpz_sc02988.1.g00080.1.sm.mkhc, Zpz_sc02991.1.g00020.1.sm.mkhc, Zpz_sc02994.1.g00050.1.sm.mk, Zpz_sc02996.1.g00070.1.am.mkhc, Zpz_sc02996.1.g00110.1.sm.mkhc, Zpz_sc02997.1.g00030.1.am.mk, Zpz_sc02997.1.g00050.1.sm.mkhc, Zpz_sc02998.1.g00030.1.am.mk, Zpz_sc03001.1.g00050.1.am.mk, Zpz_sc03003.1.g00010.1.am.mk, Zpz_sc03004.1.g00020.1.am.mk, Zpz_sc03004.1.g00090.1.am.mk, Zpz_sc03007.1.g00040.1.am.mk, Zpz_sc03007.1.g00050.1.am.mk, Zpz_sc03007.1.g00120.1.am.mk,
Zpz_sc03010.1.g00040.1.sm.mkhc, Zpz_sc03010.1.g00050.1.am.mkhc, Zpz_sc03012.1.g00040.1.sm.mk, Zpz_sc03013.1.g00010.1.sm.mk, Zpz_sc03013.1.g00050.1.am.mk, Zpz_sc03013.1.g00100.1.am.mk, Zpz_sc03015.1.g00020.1.sm.mk, Zpz_sc03016.1.g00010.1.am.mk, Zpz_sc03016.1.g00040.1.am.mk, Zpz_sc03018.1.g00040.1.am.mk, Zpz_sc03018.1.g00110.1.sm.mkhc, Zpz_sc03018.1.g00140.1.sm.mk, Zpz_sc03018.1.g00150.1.am.mkhc, Zpz_sc03019.1.g00010.1.am.mk, Zpz_sc03019.1.g00040.1.sm.mk, Zpz_sc03019.1.g00080.1.sm.mk, Zpz_sc03021.1.g00030.1.am.mkhc, Zpz_sc03021.1.g00050.1.sm.mk, Zpz_sc03021.1.g00070.1.am.mk, Zpz_sc03023.1.g00030.1.am.mk, Zpz_sc03024.1.g00030.1.sm.mk, Zpz_sc03026.1.g00020.1.am.mk, Zpz_sc03028.1.g00010.1.sm.mkhc, Zpz_sc03028.1.g00020.1.sm.mkhc, Zpz_sc03028.1.g00080.1.am.mkhc,
Zpz_sc03030.1.g00050.1.sm.mkhc, Zpz_sc03030.1.g00080.1.am.mk, Zpz_sc03031.1.g00020.1.sm.mkhc, Zpz_sc03032.1.g00070.1.sm.mk, Zpz_sc03033.1.g00010.1.sm.mk, Zpz_sc03033.1.g00030.1.sm.mkhc, Zpz_sc03033.1.g00040.1.sm.mkhc, Zpz_sc03035.1.g00010.1.am.mk, Zpz_sc03035.1.g00020.1.am.mk, Zpz_sc03038.1.g00030.1.am.mk, Zpz_sc03040.1.g00020.1.sm.mkhc, Zpz_sc03043.1.g00040.1.am.mk, Zpz_sc03044.1.g00030.1.sm.mk, Zpz_sc03046.1.g00080.1.am.mk, Zpz_sc03047.1.g00040.1.sm.mk, Zpz_sc03048.1.g00020.1.sm.mk, Zpz_sc03048.1.g00030.1.am.mk, Zpz_sc03048.1.g00040.1.am.mk, Zpz_sc03049.1.g00020.1.sm.mkhc, Zpz_sc03049.1.g00030.1.sm.mk, Zpz_sc03050.1.g00010.1.sm.mkhc, Zpz_sc03052.1.g00050.1.sm.mkhc, Zpz_sc03054.1.g00040.1.sm.mkhc, Zpz_sc03054.1.g00050.1.am.mk, Zpz_sc03054.1.g00060.1.am.mk,
Zpz_sc03055.1.g00010.1.am.mk, Zpz_sc03055.1.g00080.1.sm.mkhc, Zpz_sc03055.1.g00120.1.am.mk, Zpz_sc03057.1.g00010.1.am.mk, Zpz_sc03059.1.g00020.1.am.mk, Zpz_sc03060.1.g00010.1.am.mk, Zpz_sc03060.1.g00070.1.sm.mkhc, Zpz_sc03060.1.g00090.1.am.mk, Zpz_sc03061.1.g00010.1.sm.mkhc, Zpz_sc03061.1.g00040.1.am.mkhc, Zpz_sc03061.1.g00060.1.sm.mkhc, Zpz_sc03062.1.g00030.1.sm.mk, Zpz_sc03062.1.g00040.1.sm.mkhc, Zpz_sc03062.1.g00090.1.sm.mk, Zpz_sc03066.1.g00010.1.am.mk, Zpz_sc03066.1.g00050.1.sm.mkhc, Zpz_sc03066.1.g00060.1.sm.mkhc, Zpz_sc03066.1.g00080.1.sm.mk, Zpz_sc03066.1.g00090.1.am.mk, Zpz_sc03067.1.g00030.1.am.mk, Zpz_sc03067.1.g00050.1.sm.mkhc, Zpz_sc03067.1.g00080.1.sm.mk, Zpz_sc03070.1.g00020.1.sm.mkhc, Zpz_sc03070.1.g00040.1.am.mk, Zpz_sc03071.1.g00060.1.am.mk,
Zpz_sc03071.1.g00080.1.sm.mk, Zpz_sc03071.1.g00100.1.sm.mk, Zpz_sc03072.1.g00080.1.am.mk, Zpz_sc03073.1.g00080.1.am.mk, Zpz_sc03074.1.g00050.1.sm.mk, Zpz_sc03074.1.g00060.1.sm.mk, Zpz_sc03074.1.g00120.1.sm.mk, Zpz_sc03075.1.g00050.1.sm.mkhc, Zpz_sc03080.1.g00030.1.es.mkhc, Zpz_sc03080.1.g00060.1.sm.mk, Zpz_sc03080.1.g00120.1.sm.mkhc, Zpz_sc03083.1.g00040.1.sm.mkhc, Zpz_sc03083.1.g00060.1.am.mk, Zpz_sc03084.1.g00010.1.sm.mk, Zpz_sc03084.1.g00020.1.sm.mkhc, Zpz_sc03085.1.g00020.1.sm.mk, Zpz_sc03085.1.g00100.1.am.mk, Zpz_sc03089.1.g00020.1.sm.mk, Zpz_sc03089.1.g00040.1.am.mk, Zpz_sc03089.1.g00050.1.sm.mkhc, Zpz_sc03089.1.g00060.1.sm.mkhc, Zpz_sc03090.1.g00030.1.sm.mk, Zpz_sc03090.1.g00040.1.sm.mk, Zpz_sc03091.1.g00030.1.sm.mk, Zpz_sc03092.1.g00010.1.am.mk,
Zpz_sc03094.1.g00020.1.am.mk, Zpz_sc03097.1.g00030.1.am.mk, Zpz_sc03098.1.g00050.1.am.mkhc, Zpz_sc03099.1.g00030.1.am.mk, Zpz_sc03102.1.g00030.1.am.mkhc, Zpz_sc03102.1.g00050.1.sm.mk, Zpz_sc03103.1.g00080.1.sm.mkhc, Zpz_sc03104.1.g00010.1.sm.mkhc, Zpz_sc03104.1.g00040.1.sm.mk, Zpz_sc03106.1.g00010.1.am.mk, Zpz_sc03106.1.g00020.1.sm.mkhc, Zpz_sc03108.1.g00030.1.am.mkhc, Zpz_sc03109.1.g00010.1.sm.mk, Zpz_sc03110.1.g00030.1.sm.mkhc, Zpz_sc03110.1.g00040.1.sm.mkhc, Zpz_sc03111.1.g00030.1.am.mk, Zpz_sc03111.1.g00040.1.am.mk, Zpz_sc03111.1.g00050.1.am.mkhc, Zpz_sc03111.1.g00070.1.am.mk, Zpz_sc03111.1.g00130.1.sm.mk, Zpz_sc03112.1.g00010.1.am.mk, Zpz_sc03112.1.g00110.1.am.mk, Zpz_sc03116.1.g00050.1.am.mk, Zpz_sc03117.1.g00010.1.sm.mk, Zpz_sc03117.1.g00060.1.sm.mk,
Zpz_sc03118.1.g00010.1.am.mk, Zpz_sc03118.1.g00020.1.sm.mkhc, Zpz_sc03118.1.g00050.1.sm.mk, Zpz_sc03118.1.g00060.1.sm.mk, Zpz_sc03118.1.g00070.1.sm.mk, Zpz_sc03118.1.g00080.1.es.mkhc, Zpz_sc03118.1.g00090.1.sm.mk, Zpz_sc03118.1.g00100.1.sm.mkhc, Zpz_sc03120.1.g00010.1.sm.mk, Zpz_sc03120.1.g00020.1.am.mk, Zpz_sc03123.1.g00030.1.am.mk, Zpz_sc03125.1.g00060.1.sm.mk, Zpz_sc03125.1.g00070.1.am.mk, Zpz_sc03126.1.g00020.1.sm.mk, Zpz_sc03126.1.g00050.1.am.mk, Zpz_sc03126.1.g00070.1.am.mk, Zpz_sc03130.1.g00020.1.am.mk, Zpz_sc03130.1.g00090.1.am.mk, Zpz_sc03131.1.g00020.1.sm.mk, Zpz_sc03134.1.g00020.1.am.mk, Zpz_sc03134.1.g00070.1.sm.mkhc, Zpz_sc03135.1.g00030.1.sm.mkhc, Zpz_sc03135.1.g00060.1.am.mkhc, Zpz_sc03135.1.g00100.1.am.mk, Zpz_sc03136.1.g00020.1.sm.mk,
Zpz_sc03136.1.g00040.1.sm.mk, Zpz_sc03136.1.g00050.1.sm.mkhc, Zpz_sc03136.1.g00110.1.sm.mkhc, Zpz_sc03136.1.g00120.1.sm.mk, Zpz_sc03137.1.g00020.1.es.mkhc, Zpz_sc03142.1.g00030.1.am.mk, Zpz_sc03143.1.g00010.1.sm.mk, Zpz_sc03144.1.g00080.1.sm.mk, Zpz_sc03144.1.g00090.1.am.mk, Zpz_sc03145.1.g00050.1.am.mk, Zpz_sc03147.1.g00050.1.sm.mkhc, Zpz_sc03147.1.g00060.1.sm.mkhc, Zpz_sc03148.1.g00010.1.sm.mk, Zpz_sc03148.1.g00040.1.am.mk, Zpz_sc03149.1.g00020.1.am.mk, Zpz_sc03150.1.g00080.1.am.mk, Zpz_sc03151.1.g00020.1.sm.mkhc, Zpz_sc03152.1.g00010.1.am.mk, Zpz_sc03152.1.g00050.1.sm.mk, Zpz_sc03153.1.g00040.1.sm.mk, Zpz_sc03154.1.g00060.1.sm.mk, Zpz_sc03157.1.g00010.1.am.mk, Zpz_sc03159.1.g00010.1.sm.mk, Zpz_sc03161.1.g00040.1.am.mkhc, Zpz_sc03161.1.g00070.1.sm.mk,
Zpz_sc03162.1.g00030.1.sm.mkhc, Zpz_sc03162.1.g00050.1.am.mk, Zpz_sc03163.1.g00020.1.sm.mkhc, Zpz_sc03166.1.g00010.1.am.mk, Zpz_sc03168.1.g00020.1.am.mk, Zpz_sc03171.1.g00040.1.sm.mk, Zpz_sc03173.1.g00010.1.sm.mk, Zpz_sc03174.1.g00010.1.sm.mk, Zpz_sc03174.1.g00050.1.sm.mk, Zpz_sc03174.1.g00080.1.sm.mk, Zpz_sc03178.1.g00040.1.am.mk, Zpz_sc03181.1.g00020.1.sm.mkhc, Zpz_sc03185.1.g00020.1.es.mkhc, Zpz_sc03185.1.g00030.1.sm.mkhc, Zpz_sc03187.1.g00010.1.sm.mkhc, Zpz_sc03187.1.g00020.1.sm.mkhc, Zpz_sc03187.1.g00030.1.am.mk, Zpz_sc03187.1.g00040.1.sm.mk, Zpz_sc03187.1.g00070.1.am.mkhc, Zpz_sc03188.1.g00040.1.am.mkhc, Zpz_sc03188.1.g00050.1.am.mk, Zpz_sc03191.1.g00010.1.sm.mkhc, Zpz_sc03193.1.g00010.1.am.mk, Zpz_sc03197.1.g00030.1.am.mk, Zpz_sc03198.1.g00040.1.am.mk,
Zpz_sc03199.1.g00020.1.sm.mk, Zpz_sc03199.1.g00070.1.am.mk, Zpz_sc03200.1.g00010.1.sm.mk, Zpz_sc03200.1.g00030.1.sm.mkhc, Zpz_sc03200.1.g00040.1.sm.mk, Zpz_sc03200.1.g00060.1.sm.mkhc, Zpz_sc03201.1.g00010.1.sm.mk, Zpz_sc03201.1.g00020.1.am.mk, Zpz_sc03201.1.g00040.1.sm.mk, Zpz_sc03202.1.g00040.1.am.mk, Zpz_sc03202.1.g00050.1.sm.mk, Zpz_sc03202.1.g00060.1.sm.mkhc, Zpz_sc03202.1.g00080.1.sm.mk, Zpz_sc03203.1.g00020.1.am.mk, Zpz_sc03203.1.g00040.1.sm.mkhc, Zpz_sc03203.1.g00100.1.am.mk, Zpz_sc03203.1.g00110.1.am.mk, Zpz_sc03205.1.g00040.1.am.mk, Zpz_sc03206.1.g00030.1.am.mk, Zpz_sc03206.1.g00070.1.sm.mk, Zpz_sc03209.1.g00040.1.am.mk, Zpz_sc03210.1.g00010.1.am.mk, Zpz_sc03210.1.g00040.1.am.mk, Zpz_sc03211.1.g00030.1.am.mk, Zpz_sc03211.1.g00040.1.sm.mk,
Zpz_sc03211.1.g00050.1.sm.mkhc, Zpz_sc03211.1.g00060.1.sm.mkhc, Zpz_sc03211.1.g00070.1.sm.mk, Zpz_sc03211.1.g00080.1.sm.mkhc, Zpz_sc03212.1.g00010.1.am.mk, Zpz_sc03214.1.g00050.1.sm.mkhc, Zpz_sc03215.1.g00030.1.sm.mkhc, Zpz_sc03216.1.g00040.1.am.mk, Zpz_sc03217.1.g00010.1.am.mk, Zpz_sc03217.1.g00020.1.am.mk, Zpz_sc03221.1.g00010.1.sm.mk, Zpz_sc03221.1.g00060.1.am.mk, Zpz_sc03222.1.g00010.1.am.mk, Zpz_sc03222.1.g00030.1.am.mk, Zpz_sc03223.1.g00050.1.sm.mkhc, Zpz_sc03223.1.g00060.1.am.mk, Zpz_sc03224.1.g00030.1.sm.mk, Zpz_sc03228.1.g00030.1.sm.mk, Zpz_sc03229.1.g00040.1.sm.mkhc, Zpz_sc03229.1.g00090.1.sm.mk, Zpz_sc03231.1.g00030.1.sm.mk, Zpz_sc03231.1.g00040.1.sm.mkhc, Zpz_sc03232.1.g00010.1.sm.mkhc, Zpz_sc03232.1.g00050.1.sm.mkhc, Zpz_sc03236.1.g00010.1.sm.mk,
Zpz_sc03236.1.g00030.1.am.mk, Zpz_sc03238.1.g00040.1.am.mk, Zpz_sc03240.1.g00040.1.sm.mkhc, Zpz_sc03241.1.g00010.1.am.mk, Zpz_sc03241.1.g00050.1.am.mk, Zpz_sc03241.1.g00060.1.sm.mkhc, Zpz_sc03241.1.g00070.1.sm.mkhc, Zpz_sc03242.1.g00010.1.am.mk, Zpz_sc03242.1.g00030.1.am.mk, Zpz_sc03242.1.g00060.1.sm.mkhc, Zpz_sc03244.1.g00070.1.am.mk, Zpz_sc03245.1.g00040.1.sm.mkhc, Zpz_sc03246.1.g00040.1.sm.mk, Zpz_sc03246.1.g00050.1.am.mk, Zpz_sc03246.1.g00060.1.am.mk, Zpz_sc03247.1.g00010.1.sm.mk, Zpz_sc03247.1.g00020.1.sm.mkhc, Zpz_sc03249.1.g00050.1.sm.mk, Zpz_sc03249.1.g00060.1.am.mk, Zpz_sc03249.1.g00080.1.sm.mkhc, Zpz_sc03252.1.g00010.1.am.mk, Zpz_sc03253.1.g00010.1.sm.mkhc, Zpz_sc03253.1.g00040.1.sm.mk, Zpz_sc03253.1.g00050.1.sm.mkhc, Zpz_sc03256.1.g00030.1.am.mk,
Zpz_sc03257.1.g00010.1.am.mkhc, Zpz_sc03258.1.g00030.1.sm.mkhc, Zpz_sc03258.1.g00040.1.sm.mk, Zpz_sc03258.1.g00050.1.sm.mkhc, Zpz_sc03258.1.g00080.1.sm.mk, Zpz_sc03259.1.g00030.1.sm.mkhc, Zpz_sc03259.1.g00080.1.sm.mkhc, Zpz_sc03260.1.g00020.1.am.mk, Zpz_sc03260.1.g00030.1.am.mkhc, Zpz_sc03262.1.g00020.1.am.mk, Zpz_sc03262.1.g00030.1.sm.mkhc, Zpz_sc03262.1.g00060.1.sm.mk, Zpz_sc03263.1.g00060.1.sm.mkhc, Zpz_sc03264.1.g00020.1.sm.mk, Zpz_sc03266.1.g00050.1.sm.mk, Zpz_sc03268.1.g00040.1.sm.mk, Zpz_sc03269.1.g00040.1.am.mk, Zpz_sc03269.1.g00060.1.sm.mk, Zpz_sc03270.1.g00020.1.sm.mkhc, Zpz_sc03270.1.g00030.1.sm.mk, Zpz_sc03270.1.g00040.1.am.mk, Zpz_sc03271.1.g00060.1.sm.mk, Zpz_sc03271.1.g00070.1.am.mk, Zpz_sc03271.1.g00080.1.sm.mk, Zpz_sc03272.1.g00030.1.am.mk,
Zpz_sc03273.1.g00030.1.sm.mkhc, Zpz_sc03273.1.g00050.1.sm.mkhc, Zpz_sc03275.1.g00050.1.sm.mkhc, Zpz_sc03278.1.g00010.1.am.mk, Zpz_sc03278.1.g00090.1.sm.mkhc, Zpz_sc03281.1.g00010.1.sm.mk, Zpz_sc03281.1.g00070.1.am.mk, Zpz_sc03282.1.g00070.1.sm.mkhc, Zpz_sc03283.1.g00020.1.sm.mkhc, Zpz_sc03283.1.g00030.1.sm.mkhc, Zpz_sc03284.1.g00010.1.sm.mk, Zpz_sc03284.1.g00050.1.sm.mk, Zpz_sc03284.1.g00060.1.am.mk, Zpz_sc03287.1.g00040.1.sm.mk, Zpz_sc03290.1.g00050.1.sm.mk, Zpz_sc03295.1.g00010.1.sm.mk, Zpz_sc03297.1.g00010.1.sm.mk, Zpz_sc03297.1.g00030.1.sm.mk, Zpz_sc03298.1.g00010.1.am.mk, Zpz_sc03298.1.g00020.1.am.mk, Zpz_sc03298.1.g00040.1.sm.mk, Zpz_sc03298.1.g00070.1.am.mk, Zpz_sc03304.1.g00040.1.am.mk, Zpz_sc03305.1.g00050.1.sm.mk, Zpz_sc03305.1.g00060.1.am.mk,
Zpz_sc03306.1.g00010.1.sm.mkhc, Zpz_sc03306.1.g00060.1.sm.mkhc, Zpz_sc03306.1.g00070.1.am.mk, Zpz_sc03307.1.g00040.1.sm.mk, Zpz_sc03310.1.g00050.1.sm.mkhc, Zpz_sc03311.1.g00030.1.sm.mkhc, Zpz_sc03311.1.g00050.1.am.mk, Zpz_sc03312.1.g00030.1.sm.mkhc, Zpz_sc03314.1.g00050.1.sm.mk, Zpz_sc03314.1.g00070.1.sm.mkhc, Zpz_sc03315.1.g00070.1.am.mk, Zpz_sc03317.1.g00010.1.sm.mk, Zpz_sc03319.1.g00080.1.am.mk, Zpz_sc03320.1.g00020.1.am.mk, Zpz_sc03321.1.g00040.1.am.mk, Zpz_sc03321.1.g00060.1.am.mk, Zpz_sc03327.1.g00020.1.am.mk, Zpz_sc03328.1.g00020.1.am.mk, Zpz_sc03328.1.g00060.1.am.mk, Zpz_sc03328.1.g00070.1.am.mk, Zpz_sc03329.1.g00010.1.am.mk, Zpz_sc03330.1.g00060.1.sm.mkhc, Zpz_sc03332.1.g00010.1.am.mk, Zpz_sc03332.1.g00020.1.sm.mk, Zpz_sc03332.1.g00040.1.sm.mk,
Zpz_sc03334.1.g00010.1.sm.mkhc, Zpz_sc03335.1.g00020.1.am.mk, Zpz_sc03337.1.g00030.1.sm.mkhc, Zpz_sc03337.1.g00040.1.sm.mkhc, Zpz_sc03337.1.g00050.1.sm.mk, Zpz_sc03337.1.g00070.1.sm.mk, Zpz_sc03338.1.g00020.1.am.mk, Zpz_sc03340.1.g00040.1.am.mk, Zpz_sc03341.1.g00050.1.am.mk, Zpz_sc03343.1.g00020.1.am.mk, Zpz_sc03343.1.g00030.1.am.mk, Zpz_sc03346.1.g00030.1.am.mk, Zpz_sc03349.1.g00030.1.am.mkhc, Zpz_sc03349.1.g00050.1.am.mk, Zpz_sc03352.1.g00020.1.sm.mkhc, Zpz_sc03354.1.g00050.1.am.mk, Zpz_sc03355.1.g00010.1.am.mk, Zpz_sc03355.1.g00060.1.sm.mk, Zpz_sc03357.1.g00010.1.am.mk, Zpz_sc03357.1.g00030.1.am.mk, Zpz_sc03358.1.g00010.1.am.mk, Zpz_sc03358.1.g00060.1.sm.mk, Zpz_sc03359.1.g00070.1.sm.mkhc, Zpz_sc03359.1.g00080.1.am.mk, Zpz_sc03360.1.g00040.1.sm.mkhc,
Zpz_sc03363.1.g00030.1.am.mk, Zpz_sc03364.1.g00010.1.sm.mkhc, Zpz_sc03365.1.g00070.1.am.mk, Zpz_sc03366.1.g00020.1.sm.mk, Zpz_sc03366.1.g00030.1.sm.mkhc, Zpz_sc03366.1.g00040.1.am.mk, Zpz_sc03366.1.g00050.1.sm.mk, Zpz_sc03369.1.g00020.1.am.mk, Zpz_sc03370.1.g00040.1.am.mk, Zpz_sc03371.1.g00010.1.sm.mkhc, Zpz_sc03371.1.g00060.1.sm.mk, Zpz_sc03373.1.g00070.1.sm.mk, Zpz_sc03374.1.g00020.1.am.mk, Zpz_sc03375.1.g00010.1.sm.mkhc, Zpz_sc03375.1.g00020.1.sm.mk, Zpz_sc03375.1.g00030.1.am.mk, Zpz_sc03377.1.g00020.1.sm.mk, Zpz_sc03377.1.g00030.1.am.mk, Zpz_sc03377.1.g00050.1.sm.mk, Zpz_sc03380.1.g00020.1.am.mkhc, Zpz_sc03380.1.g00040.1.am.mk, Zpz_sc03381.1.g00010.1.sm.mk, Zpz_sc03383.1.g00030.1.sm.mkhc, Zpz_sc03383.1.g00040.1.am.mkhc, Zpz_sc03383.1.g00100.1.am.mk,
Zpz_sc03386.1.g00060.1.sm.mkhc, Zpz_sc03388.1.g00050.1.sm.mkhc, Zpz_sc03389.1.g00030.1.am.mk, Zpz_sc03391.1.g00020.1.sm.mk, Zpz_sc03391.1.g00040.1.sm.mk, Zpz_sc03391.1.g00080.1.am.mk, Zpz_sc03391.1.g00090.1.sm.mkhc, Zpz_sc03392.1.g00010.1.am.mk, Zpz_sc03392.1.g00020.1.am.mkhc, Zpz_sc03392.1.g00040.1.sm.mk, Zpz_sc03392.1.g00050.1.am.mk, Zpz_sc03392.1.g00060.1.am.mk, Zpz_sc03394.1.g00030.1.am.mk, Zpz_sc03396.1.g00030.1.am.mk, Zpz_sc03396.1.g00050.1.am.mk, Zpz_sc03396.1.g00060.1.sm.mk, Zpz_sc03399.1.g00010.1.sm.mkhc, Zpz_sc03399.1.g00020.1.sm.mk, Zpz_sc03399.1.g00030.1.sm.mk, Zpz_sc03399.1.g00040.1.sm.mk, Zpz_sc03400.1.g00070.1.am.mk, Zpz_sc03402.1.g00010.1.sm.mk, Zpz_sc03402.1.g00040.1.sm.mk, Zpz_sc03402.1.g00090.1.sm.mkhc, Zpz_sc03404.1.g00020.1.am.mk

Regulon: Zpz_sc01002.1.g00140.1.am.mk targets
